Bacterial secretion system - Klebsiella quasivariicola
KEGG pathway kqv03070
Organism: Klebsiella quasivariicola (Prokaryotes > Bacteria > Enterobacteria > Klebsiella)
Genes are placed on KEGG's reference pathway by orthology. The organism may not use every step.
Only part of this genome's gene assignments is listed here.
Class: Environmental Information Processing > Membrane transport

Genes:
gspC (B8P98_22820): general secretion pathway protein C [K02452]
gspD (B8P98_22825): general secretion pathway protein D [K02453]
gspE (B8P98_22830): general secretion pathway protein E [K02454; EC 7.4.2.8]
gspF (B8P98_22835): general secretion pathway protein F [K02455]
gspG (B8P98_22840): general secretion pathway protein G [K02456]
gspH (B8P98_22845): general secretion pathway protein H [K02457]
gspI (B8P98_22850): general secretion pathway protein I [K02458]
gspJ (B8P98_22855): general secretion pathway protein J [K02459]
gspL (B8P98_22865): general secretion pathway protein L [K02461]
secD (B8P98_21770): preprotein translocase subunit SecD [K03072]
B8P98_26435: preprotein translocase subunit SecE [K03073]
secF (B8P98_21765): preprotein translocase subunit SecF [K03074]
tatB (B8P98_26585): sec-independent protein translocase protein TatB [K03117]
tatC (B8P98_26580): sec-independent protein translocase protein TatC [K03118]
virB11 (B8P98_09925): type IV secretion system protein VirB11 [K03196; EC 7.4.2.8]
virB9 (B8P98_09935): type IV secretion system protein VirB9 [K03204]
clpV (B8P98_15650): type VI secretion system protein VasG [K11907]
